Tryptophan metabolism - Mariprofundus ferrinatatus
KEGG pathway mfn00380
Organism: Mariprofundus ferrinatatus (Prokaryotes > Bacteria > other Pseudomonadota > Mariprofundus)
Projected from a reference pathway through KEGG orthologs, so not all of it need apply to this organism.
Class: Metabolism > Amino acid metabolism

## Reactions
- 2-Oxoadipate => Glutaryl-CoA. 2-Oxoadipate + CoA + NAD+ <=> Glutaryl-CoA + CO2 + NADH + H+ (R01933, EC 1.2.1.-). Catalysed by dihydrolipoyl dehydrogenase: Ga0123462_0186; 2-oxoglutarate dehydrogenase E2 component (dihydrolipoamide succinyltransferase): Ga0123462_0604.
- Crotonoyl-CoA => (S)-3-Hydroxybutanoyl-CoA. (S)-3-Hydroxybutanoyl-CoA <=> Crotonoyl-CoA + H2O (R03026, EC 4.2.1.17). Catalysed by 3-hydroxyacyl-CoA dehydrogenase / enoyl-CoA hydratase / 3-hydroxybutyryl-CoA epimerase: Ga0123462_0669.
- (S)-3-Hydroxybutanoyl-CoA => Acetoacetyl-CoA. (S)-3-Hydroxybutanoyl-CoA + NAD+ <=> Acetoacetyl-CoA + NADH + H+ (R01975, EC 1.1.1.35). Catalysed by 3-hydroxyacyl-CoA dehydrogenase / enoyl-CoA hydratase / 3-hydroxybutyryl-CoA epimerase: Ga0123462_0669.

## Compounds on the reference map, across all species
Acetyl-CoA; L-Tryptophan; Anthranilate; 2-Oxoadipate; L-Kynurenine; Indolepyruvate; Acetoacetyl-CoA; Tryptamine; Indole; Glutaryl-CoA; 3-Hydroxyanthranilate; Indole-3-acetaldehyde; 5-Hydroxy-L-tryptophan; Serotonin; Crotonoyl-CoA; Indole-3-acetate; Indole-3-ethanol; N-Acetylserotonin; 7,8-Dihydroxykynurenate; (S)-3-Hydroxybutanoyl-CoA; 7,8-Dihydro-7,8-dihydroxykynurenate; 4-(2-Aminophenyl)-2,4-dioxobutanoate; Melatonin; 4-Hydroxy-2-quinolinecarboxylic acid; 2-Aminophenol; 2-Aminophenoxazin-3-one; N-Acetylisatin; 2-Aminomuconate; N-Acetylindoxyl; Xanthurenic acid; (Indol-3-yl)acetamide; L-Formylkynurenine; 2,3-Dihydroxyindole; Indole-3-acetaldehyde oxime; 3-Indoleacetonitrile; 3-Hydroxy-L-kynurenine; (Indol-3-yl)glycolaldehyde; gamma-Oxalocrotonate; 2-Formylaminobenzaldehyde; Quinolinate; 2-Aminomuconate semialdehyde; 2-Amino-3-carboxymuconate semialdehyde; 5-Hydroxyindoleacetaldehyde; 5-Hydroxyindoleacetate; 3-Hydroxykynurenamine; 4,8-Dihydroxyquinoline; 5-Hydroxykynurenamine; 4,6-Dihydroxyquinoline; Cinnavalininate; 5-(3'-Carboxy-3'-oxopropenyl)-4,6-dihydroxypicolinate; Formyl-N-acetyl-5-methoxykynurenamine; 6-Hydroxymelatonin; 3-Methylindolepyruvate; 4-(2-Amino-3-hydroxyphenyl)-2,4-dioxobutanoate; 5-Hydroxyindolepyruvate; Formyl-5-hydroxykynurenamine; 5-Hydroxy-N-formylkynurenine; 5-Hydroxykynurenine; 4-(2-Amino-5-hydroxyphenyl)-2,4-dioxobutanoate; Formylanthranilate; 5-(2'-Formylethyl)-4,6-dihydroxypicolinate; 5-(2'-Carboxyethyl)-4,6-dihydroxypicolinate; 5-(3'-Carboxy-3'-oxopropyl)-4,6-dihydroxypicolinate; Indoxyl; 5-Methoxytryptamine; 5-Methoxyindoleacetate; 6-Hydroxykynurenate; 8-Methoxykynurenate; 3-Methoxyanthranilate; 5-Hydroxyindoleacetylglycine; 3-Methyldioxyindole; 2-Formaminobenzoylacetate; Glucobrassicin; N-Methylserotonin; N-Methyltryptamine; Skatole; Picolinic acid; Indolylmethylthiohydroximate; Indolylmethyl-desulfoglucosinolate; S-(Indolylmethylthiohydroximoyl)-L-cysteine; N-Hydroxyl-tryptamine; (R)-(Indol-3-yl)lactate; 2-Oxoindole-3-acetate; Didemethylasterriquinone D

## Related pathways
- Glycolysis / Gluconeogenesis; Benzoate degradation; Phenylalanine, tyrosine and tryptophan biosynthesis; Aminobenzoate degradation; Nicotinate and nicotinamide metabolism
